Ribosome 30S subunit in archaeon GW2011 AR20

Genome GCA_000830315.1 (Other_Archaea); 15 of 21 orthologous groups present.

- RpsB, Ribosomal protein S2 (COG0052): QT11_C0001G0065 (AJF62223.1, 196 aa)
- RpsC, Ribosomal protein S3 (COG0092): QT11_C0001G0395 (AJF62539.1, 241 aa)
- RpsD, Ribosomal protein S4 or related protein (COG0522): QT11_C0001G0838 (AJF62967.1, 205 aa)
- RpsE, Ribosomal protein S5 (COG0098): QT11_C0001G0409 (AJF62553.1, 251 aa)
- RpsG, Ribosomal protein S7 (COG0049): QT11_C0001G0917 (AJF63045.1, 197 aa)
- RpsH, Ribosomal protein S8 (COG0096): QT11_C0001G0404 (AJF62548.1, 130 aa)
- RpsI, Ribosomal protein S9 (COG0103): QT11_C0001G0826 (AJF62956.1, 137 aa)
- RpsJ, Ribosomal protein S10 (COG0051): QT11_C0001G0859 (AJF62988.1, 102 aa)
- RpsK, Ribosomal protein S11 (COG0100): QT11_C0001G0837 (AJF62966.1, 132 aa)
- RpsL, Ribosomal protein S12 (COG0048): QT11_C0001G0918 (AJF63046.1, 145 aa)
- RpsM, Ribosomal protein S13 (COG0099): QT11_C0001G0839 (AJF62968.1, 164 aa)
- RpsN, Ribosomal protein S14 (COG0199): QT11_C0001G0403 (AJF62547.1, 76 aa)
- RpsO, Ribosomal protein S15P/S13E (COG0184): QT11_C0001G0224 (AJF62374.1, 162 aa)
- RpsQ, Ribosomal protein S17 (COG0186): QT11_C0001G0398 (AJF62542.1, 109 aa)
- RpsS, Ribosomal protein S19 (COG0185): QT11_C0001G0393 (AJF62537.1, 131 aa)
Not found in this genome: RpsA (COG0539), RpsF (COG0360), RpsP (COG0228), RpsR (COG0238), RpsT (COG0268), RpsU (COG0828)
